RNA biosynthesis > RNA polymerase II-dependent transcription > transcription co-activation > MEDIATOR complex > tail module > component MED23
Cucumis sativus L., MapMan bin assignment (PLAZA 5.0)

Identifier: 15.3.4.4.3.7
Parent bin: RNA biosynthesis > RNA polymerase II-dependent transcription > transcription co-activation > MEDIATOR complex > tail module

Genes assigned to this bin (1):
- CsaV3_5G028240
